Organism: Mycobacterium timonense. Proteins placed by automatic annotation (unreviewed entries).

Sub-pathway: CoA from (R)-pantothenate
Step 1 of 5: pantothenate kinase (EC 2.7.1.33). Genes: coaA (MTIM_06060, A0A7I9Z1X3), coaX (MTIM_51840, A0A7I9ZEL7)
  (R)-pantothenate + ATP = (R)-4'-phosphopantothenate + ADP + H(+) [RHEA:16373]
Step 3 of 5: phosphopantothenoylcysteine decarboxylase (EC 4.1.1.36); phosphopantothenate--cysteine ligase (CTP) (EC 6.3.2.5). Genes: coaBC (MTIM_24660, A0A7I9Z7B9)
  N-[(R)-4-phosphopantothenoyl]-L-cysteine + H(+) = (R)-4'-phosphopantetheine + CO2 [RHEA:16793]
  (R)-4'-phosphopantothenate + L-cysteine + CTP = N-[(R)-4-phosphopantothenoyl]-L-cysteine + CMP + diphosphate + H(+) [RHEA:19397]
Step 4 of 5: pantetheine-phosphate adenylyltransferase (EC 2.7.7.3). Genes: coaD (MTIM_28900, A0A7I9Z7R6)
  (R)-4'-phosphopantetheine + ATP + H(+) = 3'-dephospho-CoA + diphosphate [RHEA:19801]
Step 5 of 5: dephospho-CoA kinase (EC 2.7.1.24). Genes: coaE (MTIM_22440, A0A7I9Z671)
  3'-dephospho-CoA + ATP = ADP + CoA + H(+) [RHEA:18245]

Pathway: coenzyme A biosynthesis (cofactor biosynthesis) in Mycobacterium timonense.
